Organism: Micromonas pusilla CCMP1545
Source: MpusillaCyc enzyme list, placed on PMN pathways by enzyme name (computationally predicted pathway/genome database)

Reaction steps:
1. (1S,2R)-1-C-(indol-3-yl)glycerol 3-phosphate => indole + D-glyceraldehyde 3-phosphate (EC 4.1.2.8)
   enzyme: indoleglycerol phosphate aldolase, encoded by PM.C_40273, MICPUC2.GENEWISE1PLUS.C_110076
2. indole + dioxygen + a reduced [NADPH-hemoprotein reductase] => indolin-2-one + an oxidized [NADPH-hemoprotein reductase] + H2O (EC 1.14.14.153)
   no enzyme is linked to this step in the database
3. indolin-2-one + dioxygen + a reduced [NADPH-hemoprotein reductase] => 3-hydroxyindolin-2-one + an oxidized [NADPH-hemoprotein reductase] + H2O (EC 1.14.14.157)
   no enzyme is linked to this step in the database
4. 3-hydroxyindolin-2-one + dioxygen + a reduced [NADPH-hemoprotein reductase] => HBOA + an oxidized [NADPH-hemoprotein reductase] + H2O (EC 1.14.14.109)
   no enzyme is linked to this step in the database
5. HBOA + dioxygen + a reduced [NADPH-hemoprotein reductase] => DIBOA + an oxidized [NADPH-hemoprotein reductase] + H2O + H+ (EC 1.14.14.110)
   no enzyme is linked to this step in the database
6. UDP-α-D-glucose + DIBOA => DIBOA-β-D-glucoside + UDP (EC 2.4.1.202)
   no enzyme is linked to this step in the database

Genes (2): PM.C_40273, MICPUC2.GENEWISE1PLUS.C_110076

Pathway name: DIBOA-glucoside biosynthesis

Identifier: PWY-6949
Synonyms: DIBOA biosynthesis; DIBOA-Glc biosynthesis
Pathway class: Phytoalexin Biosynthesis
Linked pathways: DIMBOA-glucoside biosynthesis
Expected taxonomic range: Magnoliopsida
Expected taxonomic range: Magnoliopsida
References: PMID 11556781, 10385992, 12620350, 9235894, 18192444, 19577780, 10804466, 12239364

Summary (from the reference record of this pathway):
General Background Benzoxazinoids were identified in the early 1960s as secondary metabolites of the grasses (including the major agricultural crops maize (Zea mays), wheat (Triticum aestivum), and rye (Secale cereale)) that function as natural pesticides and exhibit allelopathic properties [PMID 10804466]. Benzoxazinoids are synthesized in two subfamilies of the Poaceae and sporadically in single species of the dicots [PMID 19577780]. They play an important role in defense against pests such as insects, pathogenic fungi and bacteria. The most common benzoxazinoids are DIBOA and DIMBOA. Since the aglycone benzoxazinoids are autotoxic, they are stored in glucosylated forms that have reduced chemical reactivity [PMID 10804466]. The glucosides are stored in the vacuoles [PMID 12239364]. This allows the plants to store the toxic compounds in anticipation of pathogen attacks, prompting the suggestion to name these compounds "phytoanticipins". About This Pathway The synthesis of benzoxazinoids starts with the cleavage of indole-3-glycerol phosphate (an intermediate in tryptophan biosynthesis) to form indole. Indole is a volatile compound and can be used, in conjunction with several terpenoids, to form cocktails of volatile products that are used in parasitic defense [PMID 11556781]. However, indole can be directed to the pathway described here, where is it converted into benzoxazinoids by a series of cytochrome P450-dependent monooxygenases. In successive reactions catalyzed by Bx2, Bx3, Bx4 and Bx5 four oxygen atoms are introduced into the indole moiety, producing DIBOA, whichis glucosylated by the enzymes Bx8 and Bx9, forming DIBOA-β-D-glucoside. DIBOA is the main benzoxazinoid in barley. Some plants, like maize, continue by modifying DIBOA-β-D-glucoside into DIMBOA-β-D-glucoside. This is described in pathway DIMBOA-glucoside biosynthesis.
